Riboflavin biosynthesis in Halorientalis regularis

Class: Cofactor biosynthesis. Proteins placed by automatic annotation (unreviewed entries).

Sub-pathway: 2-hydroxy-3-oxobutyl phosphate from D-ribulose 5-phosphate
Step 1 of 1: 3,4-dihydroxy-2-butanone-4-phosphate synthase (EC 4.1.99.12). Genes: SAMN05216218_102108 (A0A1G7GMF5)
  D-ribulose 5-phosphate = (2S)-2-hydroxy-3-oxobutyl phosphate + formate + H(+) [RHEA:18457]

Sub-pathway: riboflavin from 2-hydroxy-3-oxobutyl phosphate and 5-amino-6-(D-ribitylamino)uracil
Step 1 of 2: 6,7-dimethyl-8-ribityllumazine synthase (EC 2.5.1.78). Genes: SAMN05216218_110170 (A0A1G7PKN5)
  (2S)-2-hydroxy-3-oxobutyl phosphate + 5-amino-6-(D-ribitylamino)uracil = 6,7-dimethyl-8-(1-D-ribityl)lumazine + phosphate + 2 H2O + H(+) [RHEA:26152]

Not placed at a step:
Member: 2,5-diamino-6-(ribosylamino)-4(3H)-pyrimidinone 5'-phosphate reductase (EC 1.1.1.302). Genes: SAMN05216218_109158 (A0A1G7NVG9)
  2,5-diamino-6-(1-D-ribitylamino)pyrimidin-4(3H)-one 5'-phosphate + NAD(+) = 2,5-diamino-6-(1-D-ribosylamino)pyrimidin-4(3H)-one 5'-phosphate + NADH + H(+) [RHEA:27274]
  2,5-diamino-6-(1-D-ribitylamino)pyrimidin-4(3H)-one 5'-phosphate + NADP(+) = 2,5-diamino-6-(1-D-ribosylamino)pyrimidin-4(3H)-one 5'-phosphate + NADPH + H(+) [RHEA:27278]
